Pathway: Other glycan degradation - Parabacteroides merdae
KEGG pathway pmer00511
Organism: Parabacteroides merdae (Prokaryotes > Bacteria > Bacteroidota > Parabacteroides)
Genes are placed on KEGG's reference pathway by orthology. The organism may not use every step.
Class: Metabolism > Glycan biosynthesis and metabolism

Genes
INE87_02672: N-terminal domain of BNR-repeat neuraminidase [K01186; EC 3.2.1.18]
lacZ_1 (INE87_00352): Beta-galactosidase [K01190; EC 3.2.1.23]
INE87_01138: Putative beta-glucuronidase [K01190; EC 3.2.1.23]
INE87_01385: Putative beta-glucuronidase [K01190; EC 3.2.1.23]
ebgA_1 (INE87_01699): Evolved beta-galactosidase subunit alpha [K01190; EC 3.2.1.23]
INE87_02051: Putative beta-glucuronidase [K01190; EC 3.2.1.23]
lacZ_2 (INE87_02120): Beta-galactosidase [K01190; EC 3.2.1.23]
INE87_02698: Glycosyl hydrolases family 2, TIM barrel domain [K01190; EC 3.2.1.23]
INE87_02704: Glycosyl hydrolases family 2, TIM barrel domain [K01190; EC 3.2.1.23]
lacZ_3 (INE87_03560): Beta-galactosidase [K01190; EC 3.2.1.23]
INE87_03878: Beta-galactosidase BoGH2A [K01190; EC 3.2.1.23]
ebgA_2 (INE87_03899): Evolved beta-galactosidase subunit alpha [K01190; EC 3.2.1.23]
INE87_00107: Glycosyl hydrolase family 20, catalytic domain [K12373; EC 3.2.1.52]
INE87_00613: Glycosyl hydrolase family 20, catalytic domain [K12373; EC 3.2.1.52]
INE87_02122: Glycosyl hydrolase family 20, catalytic domain [K12373; EC 3.2.1.52]
INE87_02501: Glycosyl hydrolase family 20, catalytic domain [K12373; EC 3.2.1.52]
exoI (INE87_02707): Beta-hexosaminidase [K12373; EC 3.2.1.52]
INE87_03042: Glycosyl hydrolase family 20, catalytic domain [K12373; EC 3.2.1.52]
INE87_03076: Glycosyl hydrolase family 20, catalytic domain [K12373; EC 3.2.1.52]
INE87_03108: Glycosyl hydrolase family 20, catalytic domain [K12373; EC 3.2.1.52]
INE87_01322: Alpha-L-fucosidase [K01206; EC 3.2.1.51]
INE87_02696: Alpha-L-fucosidase [K01206; EC 3.2.1.51]
INE87_02838: Alpha-L-fucosidase [K01206; EC 3.2.1.51]
INE87_02802: Glycosyl hydrolase family 65, N-terminal domain [K15923; EC 3.2.1.51]
INE87_03130: Glycosyl hydrolase family 65, N-terminal domain [K15923; EC 3.2.1.51]
